MapMan bin: Enzyme classification > EC_6 ligases > EC_6.5 ligase forming phosphoric ester bond
Species: Allium sativum
Database: MapMan bin assignment (PLAZA 5.0)
Identifier: 50.6.5
Parent bin: Enzyme classification > EC_6 ligases

Genes assigned to this bin (2):
- Asa2G05995
- Asa0G02036
